Target: Clpsl2
Organism: Mus musculus (translated from human by orthology)
Evidence: text mining, prediction, high-throughput screens or automatic expansion of pathway diagrams; not curated as such by hand
Identifier: Q3UW21
Protein name: Colipase-like protein 2

Text-mined or predicted regulation:
Transcription factors without a cited paper, each regulates transcription of Clpsl2: Cebpa, Egr1, Esr1, Mitf, Tfap2c [PAZAR, DoRothEA confidence D]